Pathway: Folate transport and metabolism - Rissa tridactyla (black-legged kittiwake)
KEGG pathway rtd04981
Organism: Rissa tridactyla (black-legged kittiwake) (Eukaryotes > Animals > Birds > other Neoaves)
Genes are placed on KEGG's reference pathway by orthology. The organism may not use every step.
Class: Organismal Systems > Digestive system

## Genes
DHFR (128903010): dihydrofolate reductase isoform X1 [K00287; EC 1.5.1.3]
MTHFD1 (128908683): C-1-tetrahydrofolate synthase, cytoplasmic [K00288; EC 1.5.1.5, 3.5.4.9, 6.3.4.3]
128902458: betaine--homocysteine S-methyltransferase 1 [K00544; EC 2.1.1.5]
MTR (128906980): methionine synthase isoform X1 [K00548; EC 2.1.1.13]
TYMS (128906136): thymidylate synthase [K00560; EC 2.1.1.45]
SHMT2 (128901328): serine hydroxymethyltransferase, mitochondrial [K00600; EC 2.1.2.1]
SHMT1 (128913609): serine hydroxymethyltransferase, cytosolic isoform X1 [K00600; EC 2.1.2.1]
FPGS (128917560): folylpolyglutamate synthase, mitochondrial isoform X1 [K01930; EC 6.3.2.17]
MTHFS (128915054): 5-formyltetrahydrofolate cyclo-ligase [K01934; EC 6.3.3.2]
128909246: solute carrier organic anion transporter family, member 1B [K05043]
128913340: multidrug resistance-associated protein 1 isoform X1 [K05665; EC 7.6.2.3]
ABCC2 (128910786): ATP-binding cassette, subfamily C (CFTR/MRP), member 2 [K05666]
ABCC3 (128918009): ATP-binding cassette, subfamily C (CFTR/MRP), member 3 [K05667]
ABCC5 (128911472): ATP-binding cassette, subfamily C (CFTR/MRP), member 5 [K05668]
ABCC4 (128914342): ATP-binding cassette, subfamily C (CFTR/MRP), member 4 [K05673]
ABCG2 (128909822): broad substrate specificity ATP-binding cassette transporter ABCG2 isoform X1 [K05681]
128911643: broad substrate specificity ATP-binding cassette transporter ABCG2-like isoform X1 [K05681]
128901830: solute carrier family 22 member 6-like isoform X1 [K08203]
128904291: folate receptor alpha-like [K13649]
128918190: folate receptor gamma-like [K13649]
SLCO2B1 (128916984): solute carrier organic anion transporter family, member 2B [K14352]
128904104: putative N-acetylated-alpha-linked acidic dipeptidase isoform X1 [K14592; EC 3.4.17.21]
SLC19A1 (128912714): solute carrier family 19 (folate transporter), member 1 [K14609]
SLC46A1 (128912507): MFS transporter, PCFT/HCP family, solute carrier family 46 (folate transporter), member 1 [K14613]
MTHFR (128918501): methylenetetrahydrofolate reductase (NADPH) isoform X1 [K25004; EC 1.5.1.53]
